A KEGG organism pathway
Organism: Pseudomonas iranensis (Prokaryotes > Bacteria > other Gammaproteobacteria > Pseudomonas)
Derived from the reference map by orthology, which does not show that the pathway is active here.

Reactions
Phenol => 4-Hydroxybenzoate. 4-Hydroxybenzoate <=> Phenol + CO2 (R01238, EC 4.1.1.61). Catalysed by flavin prenyltransferase: ubiX (HU724_024870).
Crotonoyl-CoA => (S)-3-Hydroxybutanoyl-CoA. (S)-3-Hydroxybutanoyl-CoA <=> Crotonoyl-CoA + H2O (R03026, EC 4.2.1.17). Catalysed by enoyl-CoA hydratase: HU724_014865.
Benzonitrile => Benzoate. Benzonitrile + 2 H2O <=> Benzoate + Ammonia (R05591, EC 3.5.5.1). Catalysed by nitrilase: HU724_014570.
Benzamide => Benzoate. Benzamide + H2O <=> Benzoate + Ammonia (R05590, EC 3.5.1.4). Catalysed by amidase: HU724_015355.

Compounds on the reference map, across all species
Catechol; Anthranilate; Phenol; 4-Hydroxybenzoate; Benzoate; 2,3-Dihydroxybenzoate; 3,4-Dihydroxybenzoate; Benzaldehyde; Aniline; p-Benzoquinone; Benzoyl-CoA; Hydroquinone; 4-Aminobenzoate; 3-Hydroxyanthranilate; 4-Hydroxybenzaldehyde; 4-Hydroxy-3-methoxy-benzaldehyde; 4-Nitrophenol; Crotonoyl-CoA; 1,2,3-Trihydroxybenzene; (S)-3-Hydroxybutanoyl-CoA; Gallate; o-Methoxyphenol; (R)-Mandelate; (S)-Mandelate; 2-Aminophenol; alpha-Oxo-benzeneacetic acid; Phloroglucinol; 2-Maleylacetate; 4-Nitrocatechol; Anthraniloyl-CoA; 4-Hydroxyaniline; Hydroxylaminobenzene; Phenolic phosphate; Benzene-1,2,4-triol; 4-Hydroxybenzoyl-CoA; (S)-4-Hydroxymandelate; 4-Nitrophenyl phosphate; 4-Hydroxyphenylglyoxylate; 2-Pyrone-4,6-dicarboxylate; 2-Aminomuconate semialdehyde; (1E)-4-Oxobut-1-ene-1,2,4-tricarboxylate; 4-Carboxy-2-hydroxymuconate semialdehyde; 2-Amino-5-oxocyclohex-1-enecarbonyl-CoA; 3-O-Methylgallate; Benzoyl phosphate; Vanillyl alcohol; 4-Aminobenzenesulfonate; Terephthalate; Parathion; Aminoparathion; Paraoxon; Diethylthiophosphoric acid; Diethylphosphoric acid; Vanillate; 4-Carboxy-4'-sulfoazobenzene; 4-Sulfocatechol; 3-Sulfomuconate; 4-Sulfolactone; Dihydrophloroglucinol; Nitrobenzene; Nitrosobenzene; 2-Hydroxy-1,4-benzoquinone; (R)-Mandelamide; 1,4-Cyclohexanedione; Benzonitrile; Benzamide; Syringic acid; 3-Nitrophenol; 3-Hydroxyaminophenol; Aminohydroquinone; Phenylboronic acid; o-Nitrobenzoate; o-Hydroxylaminobenzoate; Cyclopropanecarboxylate; Cyclopropanecarboxyl-CoA; 3-Hydroxy-5-oxohexanoate; 3-Hydroxy-5-oxohexanoyl-CoA; Thiobenzamide; Thiobenzamide S-oxide; Thiobenzamide S,S-dioxide; 5-Carboxyvanillic acid; 4-Carboxy-2-hydroxy-6-methoxy-6-oxohexa-2,4-dienoate; 5,5'-Dehydrodivanillate; 2,2',3-Trihydroxy-3'-methoxy-5,5'-dicarboxybiphenyl; 4-[2-(5-Carboxy-2-hydroxy-3-methoxyphenyl)-2-oxoethylidene]-2-hydroxy-2-pentenedioate; 4-Aminocatechol; 4-Nitrobenzoate; 4-Hydroxylaminobenzoate

Name of this pathway: Aminobenzoate degradation - Pseudomonas iranensis
KEGG pathway pie00627
Class: Metabolism > Xenobiotics biodegradation and metabolism

Related pathways
Benzoate degradation; Tryptophan metabolism
